Cysteine Metabolism in Solimonas soli DSM 21787
Subsystem of EMBL GEMs Solimonas soli DSM 21787, a genome-scale metabolic model of Solimonas soli DSM 21787. It holds 11 reactions and 16 genes.
The model file names no subsystems; reactions are grouped by the subsystem or pathway that their identifiers have in BiGG, VMH, KEGG or MetaCyc, so a group may be only a fragment of its pathway.

reaction | equation | compartment | EC | gene rule | PMID
AMPTASECG: Alanyl aminopeptidase (cys-gly) | Cys-Gly + H2O => L-Cysteine + Glycine | cytosol | 3.4.13.18 | WP_028080531.1 or WP_028081168.1 or WP_028081370.1 | -
CYSDSF: Cysteine desulfurase | L-Cysteine => L-Alanine + Sulfur | cytosol | - | WP_028080531.1 | -
SADT2: Sulfate adenyltransferase | ATP + GTP + H2O + Sulfate => Adenosine 5'-phosphosulfate + GDP + Phosphate + Diphosphate | cytosol | 2.7.7.4 | WP_028079879.1 | -
ADSK: Adenylyl-sulfate kinase | Adenosine 5'-phosphosulfate + ATP => ADP + H+ + 3'-Phosphoadenylyl sulfate | cytosol | 2.7.1.25 | WP_028079236.1 or WP_043114932.1 | -
PAPSR: Phosphoadenylyl-sulfate reductase (thioredoxin) | 3'-Phosphoadenylyl sulfate + Reduced thioredoxin => 2 H+ + Adenosine 3',5'-bisphosphate + Sulfite + Oxidized thioredoxin | cytosol | 1.8.4.8 | WP_028080310.1 or WP_028081924.1 or WP_051362420.1 or (WP_028080310.1 and WP_028081924.1) or (WP_028081924.1 and WP_051362420.1) | -
BPNT: 3',5'-bisphosphate nucleotidase | H2O + Adenosine 3',5'-bisphosphate => AMP + Phosphate | cytosol | 3.1.3.7 | WP_028080066.1 | -
PAPSR2: Phosphoadenylyl-sulfate reductase (glutaredoxin) | Glutaredoxin (reduced) + 3'-Phosphoadenylyl sulfate => Glutaredoxin (oxidized) + 2 H+ + Adenosine 3',5'-bisphosphate + Sulfite | cytosol | 1.8.4.8 | WP_028079428.1 or WP_043114527.1 or WP_051362420.1 or (WP_028079428.1 and WP_028080310.1) or (WP_028079428.1 and WP_051362420.1) or (WP_028080310.1 and WP_043114527.1) or (WP_043114527.1 and WP_051362420.1) | -
SERAT: Serine O-acetyltransferase | Acetyl-CoA + L-Serine <=> O-Acetyl-L-serine + CoA | cytosol | 2.3.1.30 | WP_028080528.1 or WP_028080773.1 | -
CYSS: Cysteine synthase | O-Acetyl-L-serine + Hydrogen sulfide => Acetate + L-Cysteine + H+ | cytosol | 2.5.1.65 | WP_028080758.1 | -
SLCYSS: O-acetyl-L-serine sulfhydrylase | O-Acetyl-L-serine + Thiosulfate => Acetate + S-Sulfo-L-cysteine | cytosol | 2.5.1.47 | WP_028081883.1 | -
SCYSSL: S-sulfo-L-cysteine sulfite lyase | 2 Reduced glutathione + S-Sulfo-L-cysteine => L-Cysteine + Oxidized glutathione + H+ + Sulfite | cytosol | - | - | -

Genes: WP_028079236.1, WP_043114932.1, WP_028080531.1, WP_028081168.1, WP_028081370.1, WP_028080066.1, WP_028080758.1, WP_028080310.1, WP_028081924.1, WP_051362420.1, WP_028079428.1, WP_043114527.1, WP_028079879.1, WP_028080528.1, WP_028080773.1, WP_028081883.1